Pyridoxal 5'-phosphate salvage in Dasyornis broadbenti

Class: Cofactor metabolism. Proteins placed by automatic annotation (unreviewed entries).

Sub-pathway: pyridoxal 5'-phosphate from pyridoxal
Step 1 of 1: pyridoxal kinase (EC 2.7.1.35). Genes: Pdxk (DASBRO_R14793, A0A7K6IC62)
  pyridoxal + ATP = pyridoxal 5'-phosphate + ADP + H(+) [RHEA:10224]
  pyridoxine + ATP = pyridoxine 5'-phosphate + ADP + H(+) [RHEA:25108]
  pyridoxamine + ATP = pyridoxamine 5'-phosphate + ADP + H(+) [RHEA:25104]

Not placed at a step:
Other members. Genes: Pnpo (DASBRO_R05892, A0A7K6HYX9)
